Reactions with no subsystem in Penicillium decumbens (part 3 of 9)
Subsystem of Pdecumbens (Penicillium-GEMs), a genome-scale metabolic model of Penicillium decumbens. It holds 2044 reactions and 1163 genes.

reaction | equation | compartment | EC | gene rule | PMID
(S)-3-hydroxybutanoyl-CoA dehydrogenase | (S)-3-hydroxybutanoyl-CoA <=> crotonyl-CoA + H2O | CCO-CYTOSOL | - | PENSP11T00000006672 | -
no name ENZRXN-18212 | crotonyl-CoA + NADPH + H+ => butanoyl-CoA + NADP+ | CCO-CYTOSOL | - | unknown gene | -
no name ENZRXN-19457 | acetyl-CoA + butanoyl-CoA => CoA + 3-oxohexanoyl-CoA | CCO-CYTOSOL | - | PENSP11T00000001994 or PENSP11T00000002050 | -
no name ENZRXN-19458 | 3-oxohexanoyl-CoA + NADH + H+ => NAD+ + (S)-3-hydroxyhexanoyl-CoA | CCO-CYTOSOL | - | PENSP11T00000002783 | -
no name ENZRXN-19459 | (S)-3-hydroxyhexanoyl-CoA => trans-hex-2-enoyl-CoA + H2O | CCO-CYTOSOL | - | PENSP11T00000006613 | -
carnitine O-acetyltransferase | butanoyl-CoA + L-carnitine <=> butyrylcarnitine + CoA | CCO-CYTOSOL | - | PENSP11T00000001534 or PENSP11T00000006958 | -
no name ENZRXN-14680 | NAD+ + (S)-3-hydroxybutanoyl-CoA <=> acetoacetyl-CoA + NADH + H+ | CCO-CYTOSOL | - | PENSP11T00000002783 | -
no name MALTACETYLTRAN-ENZRXN | acetyl-CoA + maltose => CoA + 6-O-acetyl-alpha-D-glucopyranosyl-(1rarr4)-D-glucose | CCO-CYTOSOL | - | PENSP11T00000005228 or PENSP11T00000005713 | -
no name ENZRXN66-5767 | acetyl-CoA + a [histone]-L-lysine <=> CoA + a [histone]-N6-acetyl-L-lysine + H+ | CCO-CYTOSOL | - | PENSP11T00000000483 or PENSP11T00000003937 | -
no name ENZRXN-11913 | acetyl-CoA + N6-Hydroxy-L-lysine => CoA + N6-acetyl-N6-hydroxy-L-lysine | CCO-CYTOSOL | - | PENSP11T00000002026 | -
no name ENZRXN-24939 | acetyl-CoA + an N-terminal L-valyl-[protein] => CoA + an N-terminal Nalpha-acetyl-L-valyl-[protein] + H+ | CCO-CYTOSOL | - | PENSP11T00000003733 and PENSP11T00000005566 | -
no name ENZRXN-24944 | acetyl-CoA + an N-terminal L-threonyl-[protein] => CoA + H+ + an N-terminal Nalpha-acetyl-L-threonyl-[protein] | CCO-CYTOSOL | - | PENSP11T00000003733 and PENSP11T00000005566 | -
no name ENZRXN-18765 | (S)-malyl-CoA <=> acetyl-CoA + glyoxylate | CCO-CYTOSOL | - | PENSP11T00000002265 | -
acetyl-CoA:carbon-dioxide ligase (ADP-forming) | acetyl-CoA + a carboxylated-biotinylated [BCCP dimer] <=> holo-[carboxylase] + malonyl-CoA | CCO-CYTOSOL | - | PENSP11T00000003290 | -
biotin-carboxyl-carrier-protein:carbon-dioxide ligase (ADP-forming) | ATP + holo-[carboxylase] + CO2 + H2O => ADP + a carboxylated-biotinylated [BCCP dimer] + phosphate | CCO-CYTOSOL | - | PENSP11T00000003290 | -
no name ENZRXN66-19594 | acetyl-CoA + ATP + a carboxylated-biotinylated [BCCP dimer] + H2O => ADP + a biotinylated [BCCP dimer] + malonyl-CoA + H+ + phosphate | CCO-CYTOSOL | - | PENSP11T00000003290 | -
3-oxo-lesqueroloyl-CoA synthase | ricinoleoyl-CoA + malonyl-CoA + H+ => CO2 + CoA + 3-oxo-lesqueroloyl-CoA | CCO-CYTOSOL | - | PENSP11T00000006141 | -
3-oxo-lesqueroloyl-CoA reductase | 3-oxo-lesqueroloyl-CoA + NADPH + H+ => 3R-hydroxy-lesqueroloyl-CoA + NADP+ | CCO-CYTOSOL | - | PENSP11T00000004556 | -
no name ENZRXN-15297 | a butyryl-[acp] + malonyl-CoA + H+ => a 3-oxo-hexanoyl-[acp] + CO2 + CoA | CCO-CYTOSOL | - | PENSP11T00000000811 | -
3-oxoacyl-[acyl-carrier-protein] reductase | NADP+ + a (3R)-3-hydroxyhexanoyl-[acp] <=> a 3-oxo-hexanoyl-[acp] + NADPH | CCO-CYTOSOL | - | PENSP11T00000000811 | -
no name ENZRXN-23329 | alpha-linolenoyl-CoA + malonyl-CoA + H+ => CO2 + CoA + 3-oxo-icosatrienoyl-CoA | CCO-CYTOSOL | - | PENSP11T00000006141 | -
no name ENZRXN-22984 | a holo-2-methylbutanoate polyketide synthase + 2 malonyl-CoA + 2 NADPH + 3 H+ + S-adenosyl-L-methionine => (S)-2-methylbutanoyl-[2-methylbutanoate polyketide synthase] + S-adenosyl-L-homocysteine + 2 CO2 + 2 CoA + 2 NADP+ + H2O | CCO-CYTOSOL | - | PENSP11T00000003255 or PENSP11T00000005198 | -
no name ENZRXN-15300 | a decanoyl-[acp] + malonyl-CoA + H+ => a 3-oxo-dodecanoyl-[acp] + CO2 + CoA | CCO-CYTOSOL | - | PENSP11T00000000811 | -
no name ENZRXN-15302 | malonyl-CoA + a myristoyl-[acp] + H+ => a 3-oxo-palmitoyl-[acp] + CO2 + CoA | CCO-CYTOSOL | - | PENSP11T00000000811 | -
3-oxoacyl-[acyl-carrier-protein] reductase | a 3-oxo-palmitoyl-[acp] + NADPH <=> NADP+ + a (3R)-3-hydroxypalmitoyl-[acp] | CCO-CYTOSOL | - | PENSP11T00000000811 | -
3-hydroxypalmitoyl-[acyl-carrier-protein] dehydratase | a (3R)-3-hydroxypalmitoyl-[acp] <=> a trans hexadecenoyl-[acp] + H2O | CCO-CYTOSOL | - | PENSP11T00000000597 | -
enoyl-ACP reductase | NADP+ + a palmitoyl-[acp] <=> a trans hexadecenoyl-[acp] + NADPH | CCO-CYTOSOL | - | PENSP11T00000000597 | -
no name ENZRXN-21692 | a hexanoyl-[acyl-carrier-protein] + malonyl-CoA + H+ => a 3-oxo-octanoyl-[acp] + CO2 + CoA | CCO-CYTOSOL | - | PENSP11T00000000811 | -
3-oxo-octanoyl-[acyl-carrier protein] reductase | a 3-oxo-octanoyl-[acp] + NADPH + H+ => a (3R)-3-hydroxyoctanoyl-[acp] + NADP+ | CCO-CYTOSOL | - | PENSP11T00000000811 | -
(3R)-3-hydroxyoctanoyl-[acyl-carrier protein] hydro-lyase (oct-2-enoyl-[acyl-carrier protein]-forming) | a (3R)-3-hydroxyoctanoyl-[acp] => a trans oct-2-enoyl-[acp] + H2O | CCO-CYTOSOL | - | PENSP11T00000000597 | -
enoyl-ACP reductase | a trans oct-2-enoyl-[acp] + NADPH <=> NADP+ + an octanoyl-[acp] | CCO-CYTOSOL | - | PENSP11T00000000597 | -
no name ENZRXN3O-10771 | a [lipoyl-carrier protein]-L-lysine + an octanoyl-[acp] => a holo-[acyl-carrier protein] + a [lipoyl-carrier protein] N6-octanoyl-L-lysine + H+ | CCO-CYTOSOL | - | PENSP11T00000006934 | -
[ACP]acetyltransferase | a holo-[acyl-carrier protein] + myristoyl-CoA <=> CoA + a myristoyl-[acp] | CCO-CYTOSOL | - | PENSP11T00000000597 | -
no name ENZRXN0-7989 | sn-glycerol 3-phosphate + a myristoyl-[acp] => a holo-[acyl-carrier protein] + 1-myristoylglycerol 3-phosphate | CCO-CYTOSOL | - | PENSP11T00000005556 | -
no name ENZRXN-23806 | a holo-[acyl-carrier protein] + ATP + 2-aminoisobutyrate => AMP + a 2-aminoisobutanoyl-[acp] + diphosphate | CCO-CYTOSOL | - | PENSP11T00000001375 or PENSP11T00000001660 | -
no name ENZRXN-23805 | ATP + fumiquinazoline F-indoline-3'-ol + a 2-aminoisobutanoyl-[acp] + H2O => AMP + fumiquinazoline F-indoline-3'-ol-2'-2-aminoisobutanoyl-[acp] + diphosphate + 3 H+ | CCO-CYTOSOL | - | PENSP11T00000001375 or PENSP11T00000001660 | -
[ACP]acetyltransferase | a holo-[acyl-carrier protein] + heptadecanoyl-CoA <=> CoA + a heptodecanoyl-[acp] | CCO-CYTOSOL | - | PENSP11T00000000597 | -
acyl-ACP-hydrolase | a heptodecanoyl-[acp] + H2O => a holo-[acyl-carrier protein] + heptadecanoate | CCO-CYTOSOL | - | PENSP11T00000000597 | -
[ACP]acetyltransferase | a holo-[acyl-carrier protein] + octanoyl-CoA <=> CoA + an octanoyl-[acp] | CCO-CYTOSOL | - | PENSP11T00000000597 | -
acyl-ACP-hydrolase | an octanoyl-[acp] + H2O => a holo-[acyl-carrier protein] + octanoate | CCO-CYTOSOL | - | PENSP11T00000000597 | -
[ACP]acetyltransferase | a holo-[acyl-carrier protein] + gamma-linolenoyl-CoA <=> CoA + a gamma linolenoyl [acp] | CCO-CYTOSOL | - | PENSP11T00000000597 | -
acyl-ACP-hydrolase | H2O + a gamma linolenoyl [acp] => a holo-[acyl-carrier protein] + alpha-linolenate | CCO-CYTOSOL | - | PENSP11T00000000597 | -
fusaric acid polyketide synthase | 3 acetyl-CoA + a holo-[acyl-carrier protein] + 3 NADPH + 3 H+ => CO2 + 3 CoA + a triketide-[acp] + 3 NADP+ + H2O | CCO-CYTOSOL | - | PENSP11T00000001212 or PENSP11T00000001352 or PENSP11T00000002405 | -
[ACP]acetyltransferase | a holo-[acyl-carrier protein] + (9Z,12E)-hexadecadienoyl-CoA <=> a (2E,7Z)-hexadeca-2,7-dienoyl-[acp] + CoA | CCO-CYTOSOL | - | PENSP11T00000000597 | -
malonyl CoA-acyl carrier protein transacylase | a holo-[acyl-carrier protein] + malonyl-CoA <=> CoA + a malonyl-[acp] | CCO-CYTOSOL | - | PENSP11T00000000597 | -
3-oxoacyl-[acyl-carrier-protein] synthase | undecanoyl-[acp] + a malonyl-[acp] => a holo-[acyl-carrier protein] + 3-oxotridecanoyl-[acp] + CO2 | CCO-CYTOSOL | - | PENSP11T00000000811 | -
[ACP]acetyltransferase | a holo-[acyl-carrier protein] + an octadecenoyl-CoA (n-C18:1CoA) <=> octadecenoyl-[acp] + CoA | CCO-CYTOSOL | - | PENSP11T00000000597 | -
oleate delta-12 desaturase | octadecenoyl-[acp] + NADH + oxygen => octadecadienoyl-[acp] + NAD+ + 2 H2O | CCO-CYTOSOL | - | PENSP11T00000004654 | -
stearoyl-CoA 15-desaturase | octadecadienoyl-[acp] + NADH + oxygen => NAD+ + 2 H2O + a gamma linolenoyl [acp] | CCO-CYTOSOL | - | PENSP11T00000002923 | -
[ACP]acetyltransferase | a holo-[acyl-carrier protein] + 9-cis, 11-trans-octadecadienoyl-CoA <=> octadecadienoyl-[acp] + CoA | CCO-CYTOSOL | - | PENSP11T00000000597 | -
acyl-ACP-hydrolase | octadecadienoyl-[acp] + H2O => a holo-[acyl-carrier protein] + (9Z,12E)-octadecadienoate | CCO-CYTOSOL | - | PENSP11T00000000597 | -
[ACP]acetyltransferase | a holo-[acyl-carrier protein] + 3-trans-undecenoyl-CoA <=> undecanoyl-[acp] + CoA | CCO-CYTOSOL | - | PENSP11T00000000597 | -
enoyl-ACP reductase | trans-undeca-2-enoyl-[acp] + NADPH <=> undecanoyl-[acp] + NADP+ | CCO-CYTOSOL | - | PENSP11T00000000597 | -
acyl-ACP-hydrolase | undecanoyl-[acp] + H2O => a holo-[acyl-carrier protein] + undecanoate | CCO-CYTOSOL | - | PENSP11T00000000597 | -
long-chain-fatty-acid-CoA ligase | ATP + undecanoate + CoA => AMP + 3-trans-undecenoyl-CoA + diphosphate | CCO-CYTOSOL | - | PENSP11T00000006781 | -
carnitine O-acetyltransferase | L-carnitine + 3-trans-undecenoyl-CoA <=> undecanoylcarnitine + CoA | CCO-CYTOSOL | - | PENSP11T00000001534 or PENSP11T00000006958 | -
no name ENZRXN-22012 | 3-trans-undecenoyl-CoA => 2-trans-undecenoyl-CoA | CCO-CYTOSOL | - | PENSP11T00000003429 | -
no name ENZRXN-22013 | 2-trans-undecenoyl-CoA + H2O => (3R)-hydroxy-undecanoyl-CoA | CCO-CYTOSOL | - | PENSP11T00000002056 | -
long-chain-fatty-acid-CoA ligase | ATP + CoA + (9Z,12E)-octadecadienoate => AMP + 9-cis, 11-trans-octadecadienoyl-CoA + diphosphate | CCO-CYTOSOL | - | PENSP11T00000006781 | -
acyl-ACP-hydrolase | octadecenoyl-[acp] + H2O => a holo-[acyl-carrier protein] + cis-2-octadecenoate | CCO-CYTOSOL | - | PENSP11T00000000597 | -
long-chain-fatty-acid-CoA ligase | ATP + CoA + cis-2-octadecenoate => AMP + an octadecenoyl-CoA (n-C18:1CoA) + diphosphate | CCO-CYTOSOL | - | PENSP11T00000006781 | -
ceramide synthase | an octadecenoyl-CoA (n-C18:1CoA) + sphinganine (C20) => cerebrin 2 (comp. D) + CoA | CCO-CYTOSOL | - | PENSP11T00000004339 | -
ceramide synthase | phytosphingosine (C20) + an octadecenoyl-CoA (n-C18:1CoA) => cerebrin 1 (comp. D) + CoA | CCO-CYTOSOL | - | PENSP11T00000004339 | -
ceramide synthase | sphinganine (C19:1) + an octadecenoyl-CoA (n-C18:1CoA) => cerebroside 2 + CoA | CCO-CYTOSOL | - | PENSP11T00000004339 | -
2-hydroxyacylsphingosine 1-beta-glucosyltransferase | cerebroside 2 + UDP-alpha-D-glucose => glucocerebroside 2 + UDP | CCO-CYTOSOL | - | PENSP11T00000001859 | -
ceramide synthase | an octadecenoyl-CoA (n-C18:1CoA) + D-erythro-sphinganine => cerebrin 2 (comp. B) + CoA | CCO-CYTOSOL | - | PENSP11T00000004339 | -
ceramide synthase | an octadecenoyl-CoA (n-C18:1CoA) + phytosphingosine => cerebrin 1 (comp. B) + CoA | CCO-CYTOSOL | - | PENSP11T00000004339 | -
3-oxoacyl-[acyl-carrier-protein] reductase | 3-oxotridecanoyl-[acp] + NADPH <=> 3-hydroxytridecanoyl-[acp] + NADP+ | CCO-CYTOSOL | - | PENSP11T00000000811 | -
3-hydroxypalmitoyl-[acyl-carrier-protein] dehydratase | 3-hydroxytridecanoyl-[acp] <=> trans-tridec-2-enoyl-[acp] + H2O | CCO-CYTOSOL | - | PENSP11T00000000597 | -
enoyl-ACP reductase | tridecanoyl-[acp] + NADP+ <=> trans-tridec-2-enoyl-[acp] + NADPH | CCO-CYTOSOL | - | PENSP11T00000000597 | -
3-oxoacyl-[acyl-carrier-protein] synthase | a butyryl-[acp] + a malonyl-[acp] => a 3-oxo-hexanoyl-[acp] + a holo-[acyl-carrier protein] + CO2 | CCO-CYTOSOL | - | PENSP11T00000000811 | -
3-oxoacyl-[acyl-carrier-protein] synthase | a hexanoyl-[acyl-carrier-protein] + a malonyl-[acp] => a 3-oxo-octanoyl-[acp] + a holo-[acyl-carrier protein] + CO2 | CCO-CYTOSOL | - | PENSP11T00000000811 | -
3-oxoacyl-[acyl-carrier-protein] synthase | a malonyl-[acp] + an octanoyl-[acp] => a 3-oxo-decanoyl-[acp] + a holo-[acyl-carrier protein] + CO2 | CCO-CYTOSOL | - | PENSP11T00000000811 | -
3-oxoacyl-[acyl-carrier-protein] reductase | a 3-oxo-decanoyl-[acp] + NADPH <=> a (3R)-3-hydroxydecanoyl-[acp] + NADP+ | CCO-CYTOSOL | - | PENSP11T00000000811 | -
3-oxoacyl-[acyl-carrier-protein] synthase | a malonyl-[acp] + a myristoyl-[acp] => a 3-oxo-palmitoyl-[acp] + a holo-[acyl-carrier protein] + CO2 | CCO-CYTOSOL | - | PENSP11T00000000811 | -
3-oxoacyl-[acyl-carrier-protein] synthase | pentadecanoyl-[acp] + a malonyl-[acp] => a holo-[acyl-carrier protein] + 3-oxoheptadecanoyl-[acp] + CO2 | CCO-CYTOSOL | - | PENSP11T00000000811 | -
3-oxoacyl-[acyl-carrier-protein] reductase | 3-oxoheptadecanoyl-[acp] + NADPH <=> 3-hydroxyheptadecanoyl-[acp] + NADP+ | CCO-CYTOSOL | - | PENSP11T00000000811 | -
3-hydroxypalmitoyl-[acyl-carrier-protein] dehydratase | 3-hydroxyheptadecanoyl-[acp] <=> trans-heptadec-2-enoyl-[acp] + H2O | CCO-CYTOSOL | - | PENSP11T00000000597 | -
enoyl-ACP reductase | a heptodecanoyl-[acp] + NADP+ <=> trans-heptadec-2-enoyl-[acp] + NADPH | CCO-CYTOSOL | - | PENSP11T00000000597 | -
3-oxoacyl-[acyl-carrier-protein] synthase | a dodecanoyl-[acp] + a malonyl-[acp] => a 3-oxo-myristoyl-[acp] + a holo-[acyl-carrier protein] + CO2 | CCO-CYTOSOL | - | PENSP11T00000000811 | -
3-oxoacyl-[acyl-carrier-protein] synthase | a malonyl-[acp] + a palmitoyl-[acp] => a 3-oxo-stearoyl-[acp] + a holo-[acyl-carrier protein] + CO2 | CCO-CYTOSOL | - | PENSP11T00000000811 | -
3-oxo-stearoyl-[acyl-carrier protein] reductase | a 3-oxo-stearoyl-[acp] + NADPH + H+ => NADP+ + a (3R)-3-hydroxystearoyl-[acp] | CCO-CYTOSOL | - | PENSP11T00000000811 | -
3-hydroxypalmitoyl-[acyl-carrier-protein] dehydratase | a (3R)-3-hydroxystearoyl-[acp] <=> a trans-octadec-2-enoyl-[acp] + H2O | CCO-CYTOSOL | - | PENSP11T00000000597 | -
enoyl-ACP reductase | NADP+ + a stearoyl-[acp] <=> NADPH + a trans-octadec-2-enoyl-[acp] | CCO-CYTOSOL | - | PENSP11T00000000597 | -
long-chain-fatty-acid-CoA ligase | ATP + CoA + alpha-linolenate => AMP + gamma-linolenoyl-CoA + diphosphate | CCO-CYTOSOL | - | PENSP11T00000006781 | -
octanoyl-CoA ligase | ATP + CoA + octanoate => AMP + octanoyl-CoA + diphosphate | CCO-CYTOSOL | - | PENSP11T00000006781 | -
no name ENZRXN-22148 | octanoyl-CoA + [pyruvate dehydrogenase E2 lipoyl-carrier protein]-L-lysine => CoA + H+ + a [pyruvate dehydrogenase E2 protein] N6-octanoyl-L-lysine | CCO-CYTOSOL | - | PENSP11T00000002987 | -
no name ENZRXN-22145 | 2 a reduced [2Fe-2S] ferredoxin + 2 S-adenosyl-L-methionine + 2 a sulfurated + a [pyruvate dehydrogenase E2 protein] N6-octanoyl-L-lysine => 2 5'-deoxyadenosine + 2 L-methionine + 2 an oxidized [2Fe-2S] ferredoxin + a [pyruvate dehydrogenase E2 protein] N6-lipoyl-L-lysine + 2 an unsulfurated | CCO-CYTOSOL | - | PENSP11T00000000328 | -
no name _2.1.1.3-RXN | dimethylsulfonioacetate + L-homocysteine <=> L-methionine + H+ + S-methylthioglycolate | CCO-CYTOSOL | - | PENSP11T00000000677 | -
no name METG-ENZRXN | ATP + elongator tRNAmet + L-methionine => AMP + an L-methionyl-[elongator tRNAmet] + diphosphate | CCO-CYTOSOL | - | PENSP11T00000004131 | -
no name ENZRXN-24162 | L-methionine + 2 NADPH + 2 H+ + L-tryptophan + L-valine => N-methyl-L-valyl-L-tryptophanol + L-homocysteine + 2 NADP+ + 2 H2O | CCO-CYTOSOL | - | PENSP11T00000003997 | -
S-adenosyl-L-methionine:L-homocysteine S-methyltransferase | L-homocysteine + S-adenosyl-L-methionine => S-adenosyl-L-homocysteine + L-methionine + H+ | CCO-CYTOSOL | - | PENSP11T00000005498 | -
no name RXN-14147 | 2-oxoglutarate + L-methionine <=> 4-(methylthio)-2-oxobutanoate + L-glutamate | CCO-CYTOSOL | - | PENSP11T00000001657 | -
no name ENZRXN-11867 | L-glutamate + H+ => 4-aminobutanoate + CO2 | CCO-CYTOSOL | - | PENSP11T00000003718 | -
no name ENZRXN0-5343 | 2-oxoglutarate + 4-aminobutanoate => L-glutamate + succinate semialdehyde | CCO-CYTOSOL | - | PENSP11T00000001749 | -
no name ENZRXN-13402 | L-glutamate + imidazole acetol-phosphate => 2-oxoglutarate + L-histidinol-phosphate | CCO-CYTOSOL | - | - | -
no name ENZRXN-14335 | 2-oxoglutarate + ammonium + NADPH + H+ => L-glutamate + NADP+ + H2O | CCO-CYTOSOL | - | PENSP11T00000005397 | -
no name ENZRXN-7941 | ATP + L-glutamate => ADP + gamma-L-glutamyl 5-phosphate | CCO-CYTOSOL | - | PENSP11T00000005742 | -
no name GLUTSEMIALDEHYDROG-ENZRXN | gamma-L-glutamyl 5-phosphate + NADPH + H+ => L-glutamate-5-semialdehyde + NADP+ + phosphate | CCO-CYTOSOL | - | PENSP11T00000005404 | -
Ornithine--oxo-glutarate aminotransferase | 2-oxoglutarate + L-ornithine <=> L-glutamate + L-glutamate-5-semialdehyde | CCO-CYTOSOL | - | PENSP11T00000005380 | -
no name ENZRXN-13019 | 2-oxoglutarate + L-lysine <=> (S)-2-amino-6-oxohexanoate + L-glutamate | CCO-CYTOSOL | - | - | -
L-2-aminoadipate-6-semialdehyde:NADP+ 6-oxidoreductase | (S)-2-amino-6-oxohexanoate + NADP+ + H2O => L-2-aminoadipate + NADPH | CCO-CYTOSOL | - | PENSP11T00000003811 | -
no name ENZRXN3O-368 | (S)-2-amino-6-oxohexanoate + L-glutamate + NADPH + H+ => NADP+ + L-saccharopine + H2O | CCO-CYTOSOL | - | - | -
no name ENZRXN-18494 | oxygen + L-saccharopine + H2O => (S)-2-amino-6-oxohexanoate + L-glutamate + hydrogen peroxide | CCO-CYTOSOL | - | PENSP11T00000002692 or PENSP11T00000003954 or PENSP11T00000006590 | -
no name ENZRXN-13113 | L-lysine + pyruvate <=> (S)-2-amino-6-oxohexanoate + L-alanine | CCO-CYTOSOL | - | - | -
no name 7KAPSYN-ENZRXN | pimeloyl-CoA + L-alanine + H+ => 8-amino-7-oxononanoate + CO2 + CoA | CCO-CYTOSOL | - | PENSP11T00000003748 | -
no name ENZRXN-8787 | 8-amino-7-oxononanoate + S-adenosyl-L-methionine <=> 7,8-diaminopelargonate + S-adenosyl-4-methylthio-2-oxobutanoate | CCO-CYTOSOL | - | PENSP11T00000000959 or PENSP11T00000003137 | -
no name DETHIOBIOTIN-SYN-ENZRXN | ATP + CO2 + 7,8-diaminopelargonate => ADP + dethiobiotin + 3 H+ + phosphate | CCO-CYTOSOL | - | - | -
no name ENZRXN-1121 | dethiobiotin + 2 a reduced [2Fe-2S] ferredoxin + 2 S-adenosyl-L-methionine + a sulfurated => biotin + 2 5'-deoxyadenosine + 2 L-methionine + 2 an oxidized [2Fe-2S] ferredoxin + an unsulfurated | CCO-CYTOSOL | - | PENSP11T00000001441 | -
protein formation (mmol/g) | 0.488 L-arginine + 0.2885 L-asparagine + 0.0885 L-cysteine + 0.3217 L-glutamine + 0.4952 L-glutamate + 0.5322 glycine + 0.188 L-histidine + 0.3845 L-isoleucine + 0.6964 L-leucine + 0.3756 L-lysine + 0.6705 L-alanine + 0.4545 L-aspartate + 0.1783 L-methionine + 0.293 L-phenylalanine + 0.49 L-proline + 0.6685 L-serine + 0.4587 L-threonine + 0.1102 L-tryptophan + 0.2153 L-tyrosine + 0.4776 L-valine => part of biomass | CCO-CYTOSOL | - | - | -
no name ENZRXN-24351 | ATP + N-acetyldemethylphosphinothricinyl-L-alanyl-[PhsB non-ribosomal peptide synthase] + L-alanine + a PhsC non-ribosomal peptide synthase => AMP + N-acetyldemethylphosphinothricinyl-L-alanyl-L-alanyl-[PhsC non-ribosomal peptide synthase] + diphosphate + H+ + a PhsB non-ribosomal peptide synthase | CCO-CYTOSOL | - | PENSP11T00000004171 | -
no name ENZRXN66-718 | pyruvate + L-serine <=> L-alanine + hydroxypyruvate | CCO-CYTOSOL | - | PENSP11T00000006242 | -
no name ENZRXN-20453 | 2-oxoglutarate + an aromatic amino acid <=> an aromatic oxo-acid + L-glutamate | CCO-CYTOSOL | - | PENSP11T00000001657 | -
no name ENZRXN-16919 | 2-oxoglutarate + L-tyrosine <=> L-glutamate + 4-hydroxyphenylpyruvate | CCO-CYTOSOL | - | - | -
no name ENZRXN66-5319 | 2-oxoglutarate + L-kynurenine <=> 4-(2-aminophenyl)-2,4-dioxobutanoate + L-glutamate | CCO-CYTOSOL | - | PENSP11T00000003714 | -
no name LEUAMINOTRANS-ENZRXN | 2-oxoglutarate + L-leucine <=> 4-methyl-2-oxopentanoate + L-glutamate | CCO-CYTOSOL | - | PENSP11T00000002263 or PENSP11T00000003068 | -
no name ENZRXN-24658 | (R)-2-hydroxy-4-methylpentanoate + NADP+ <=> 4-methyl-2-oxopentanoate + NADPH + H+ | CCO-CYTOSOL | - | PENSP11T00000002956 | -
no name ENZRXN-19872 | ATP + L-glutamate + methylamine => ADP + N5-methyl-L-glutamine + H+ + phosphate | CCO-CYTOSOL | - | PENSP11T00000002613 | -
no name GLURS-ENZRXN | ATP + L-glutamate + a tRNAglu => AMP + an L-glutamyl-[tRNAGlu] + diphosphate | CCO-CYTOSOL | - | PENSP11T00000004762 | -
no name ENZRXN-12555 | oxygen + 4-hydroxyphenylpyruvate => CO2 + homogentisate | CCO-CYTOSOL | - | PENSP11T00000000061 or PENSP11T00000002925 | -
phenylpyruvate aminotransferase | 2-oxo-3-phenylpropanoate + L-tyrosine <=> L-phenylalanine + 4-hydroxyphenylpyruvate | CCO-CYTOSOL | - | - | -
no name ENZRXN-20074 | L-phenylalanine => ammonium + trans-cinnamate | CCO-CYTOSOL | - | PENSP11T00000003109 or PENSP11T00000003215 | -
no name ENZRXN-21202 | ATP + CoA + trans-cinnamate => AMP + (E)-cinnamoyl-CoA + diphosphate | CCO-CYTOSOL | - | PENSP11T00000006280 | -
no name ENZRXN-23591 | trans-cinnamate + H+ <=> CO2 + styrene | CCO-CYTOSOL | - | PENSP11T00000001373 | -
phenylaldehyde synthase | oxygen + L-phenylalanine + H+ + H2O => ammonium + CO2 + hydrogen peroxide + phenylacetaldehyde | CCO-CYTOSOL | - | PENSP11T00000005068 | -
no name ENZRXN3O-183 | NADH + phenylacetaldehyde + H+ => 2-phenylethanol + NAD+ | CCO-CYTOSOL | - | PENSP11T00000006211 | -
no name ENZRXN-17924 | NAD+ + phenylacetaldehyde + H2O => NADH + phenylacetate + 2 H+ | CCO-CYTOSOL | - | PENSP11T00000004734 | -
no name RXN-12492 | 2-phenylacetamide + H2O <=> ammonium + phenylacetate | CCO-CYTOSOL | - | PENSP11T00000006466 | -
no name RXN-12489 | NADH + oxygen + phenylacetate + H+ => 2-hydroxyphenylacetate + NAD+ + H2O | CCO-CYTOSOL | - | PENSP11T00000000054 or PENSP11T00000000584 | -
no name ENZRXN-12716 | ATP + CoA + phenylacetate => AMP + phenylacetyl-CoA + diphosphate | CCO-CYTOSOL | - | PENSP11T00000005088 | -
no name PHES-ENZRXN | ATP + L-phenylalanine + a tRNAphe => AMP + an L-phenylalanyl-[tRNAphe] + diphosphate | CCO-CYTOSOL | - | PENSP11T00000005941 | -
no name ENZRXN-16787 | L-glutamine + 2-oxo-3-phenylpropanoate <=> 2-oxoglutaramate + L-phenylalanine | CCO-CYTOSOL | - | PENSP11T00000001414 | -
no name ENZRXN-22924 | 2-oxoglutaramate + H2O => 2-oxoglutarate + ammonium | CCO-CYTOSOL | - | PENSP11T00000001045 | -
Oxoglutarate decarboxylase | 2-oxoglutarate + a [2-oxoglutarate dehydrogenase E2 protein] N6-lipoyl-L-lysine + H+ => CO2 + a [2-oxoglutarate dehydrogenase E2 protein] N6-S-succinyldihydrolipoyl-L-lysine | CCO-CYTOSOL | - | PENSP11T00000000345 | -
no name ENZRXN0-1320 | CoA + a [2-oxoglutarate dehydrogenase E2 protein] N6-S-succinyldihydrolipoyl-L-lysine => a [2-oxoglutarate dehydrogenase E2 protein] N6-dihydrolipoyl-L-lysine + succinyl-CoA | CCO-CYTOSOL | - | PENSP11T00000004563 | -
no name ENZRXN-14491 | (S)-malate + succinyl-CoA => (S)-malyl-CoA + succinate | CCO-CYTOSOL | - | PENSP11T00000001343 and (PENSP11T00000002963 or PENSP11T00000004427 or PENSP11T00000001343) | -
no name FUMARATE-REDUCTASE-NADH-RXN | NAD+ + succinate <=> fumarate + NADH + H+ | CCO-CYTOSOL | - | PENSP11T00000005678 | -
no name _3-OXOACID-COA-TRANSFERASE-RXN | a 3-oxo acid + succinyl-CoA <=> a 3-oxoacyl-CoA + succinate | CCO-CYTOSOL | - | PENSP11T00000000641 or PENSP11T00000003245 | -
no name O-SUCCHOMOSERLYASE-ENZRXN | L-cysteine + O-succinyl-L-homoserine <=> L-cystathionine + H+ + succinate | CCO-CYTOSOL | - | PENSP11T00000002054 | -
no name ENZRXN-22423 | L-cystathionine + H2O => 2-oxobutanoate + ammonium + L-cysteine | CCO-CYTOSOL | - | PENSP11T00000002690 | -
CYSTATHIONINE-BETA-LYASE-RXN | L-cystathionine + H2O => ammonium + L-homocysteine + pyruvate | CCO-CYTOSOL | - | PENSP11T00000002765 | -
5-methyltetrahydrofolate:L-homocysteine S-methyltransferase | an N5-methyl-tetrahydrofolate + L-homocysteine => L-methionine + tetrahydropteroyl mono-L-glutamate | CCO-CYTOSOL | - | PENSP11T00000005672 | -
5,10-methylenetetrahydrofolate:glycine hydroxymethyltransferase | glycine + a 5,10-methylene-tetrahydrofolate + H2O <=> L-serine + tetrahydropteroyl mono-L-glutamate | CCO-CYTOSOL | - | PENSP11T00000000405 | -
serine C-palmitoyltransferase | L-serine + stearoyl-CoA => CO2 + CoA + 3-dehydrosphinganine (C20) | CCO-CYTOSOL | - | PENSP11T00000003181 | -
no name ENZRXN-16716 | ATP + L-serine + a tRNAser => AMP + an L-seryl-[tRNAser] + diphosphate | CCO-CYTOSOL | - | PENSP11T00000001573 | -
CDP-diacylglycerol:L-serine 3-phosphatidyltransferase | a CDP-diacylglycerol + L-serine <=> CMP + a 3-O-sn-phosphatidyl-L-serine | CCO-CYTOSOL | - | PENSP11T00000005494 | -
no name PHOSPHASERDECARB-ENZRXN | a 3-O-sn-phosphatidyl-L-serine + H+ => CO2 + an L-1-phosphatidylethanolamine | CCO-CYTOSOL | - | PENSP11T00000003225 | -
no name ENZRXN-19324 | an L-1-phosphatidylethanolamine + S-adenosyl-L-methionine => S-adenosyl-L-homocysteine + a phosphatidyl-N-methylethanolamine + H+ | CCO-CYTOSOL | - | PENSP11T00000001474 | -
no name ENZRXN-19325 | a phosphatidyl-N-methylethanolamine + S-adenosyl-L-methionine => S-adenosyl-L-homocysteine + a phosphatidyl-N-dimethylethanolamine + H+ | CCO-CYTOSOL | - | - | -
no name ENZRXN-19310 | a phosphatidyl-N-dimethylethanolamine + S-adenosyl-L-methionine => S-adenosyl-L-homocysteine + a phosphatidylcholine + H+ | CCO-CYTOSOL | - | - | -
no name ENZRXN3O-11282 | a 1-acyl-sn-glycero-3-phosphocholine + an acyl-CoA <=> CoA + a phosphatidylcholine | CCO-CYTOSOL | - | PENSP11T00000002941 | -
phospholipase A2/lecithinase a/phosphatidase/phosphatidolipase/phospholipase A | a phosphatidylcholine => a fatty acid + a lyso-phosphatidylcholine | CCO-CYTOSOL | - | PENSP11T00000002965 | -
long-chain-fatty-acid-CoA ligase | ATP + CoA + a fatty acid => an acyl-CoA + AMP + diphosphate | CCO-CYTOSOL | - | PENSP11T00000006781 | -
no name ENZRXN3O-1496 | an acyl-CoA + cholesterol <=> CoA + a cholesterol ester | CCO-CYTOSOL | - | PENSP11T00000005809 | -
no name SPHINGOSINE-N-ACYLTRANSFERASE-RXN | an acyl-CoA + a sphingoid base <=> CoA + a ceramide + H+ | CCO-CYTOSOL | - | PENSP11T00000004339 | -
lysophospholipase/phospholipase B | a lyso-phosphatidylcholine => a fatty acid + sn-glycero-3-phosphocholine | CCO-CYTOSOL | - | PENSP11T00000002672 | -
sn-glycero-3-phosphocholine glycerophosphohydrolase | sn-glycero-3-phosphocholine + H2O => choline + sn-glycerol 3-phosphate | CCO-CYTOSOL | - | PENSP11T00000000523 | -
choline monooxygenase (NADP) | choline + NADP+ <=> betaine aldehyde + NADPH + H+ | CCO-CYTOSOL | - | PENSP11T00000001845 or PENSP11T00000003409 | -
no name ENZRXN-22776 | betaine aldehyde + NAD+ + H2O => glycine betaine + NADH + 2 H+ | CCO-CYTOSOL | - | PENSP11T00000004665 | -
Betaine aldehyde oxidase | betaine aldehyde + oxygen + H2O => glycine betaine + hydrogen peroxide + H+ | CCO-CYTOSOL | - | PENSP11T00000004962 | -
no name ENZRXN-3385 | choline + oxygen + 2 H+ + 2 a reduced ferredoxin [iron-sulfur] cluster => betaine aldehyde hydrate + 2 an oxidized ferredoxin [iron-sulfur] cluster + H2O | CCO-CYTOSOL | - | PENSP11T00000003409 | -
choline oxidase | choline + oxygen => betaine aldehyde + hydrogen peroxide | CCO-CYTOSOL | - | PENSP11T00000004962 | -
no name ENZRXN-25136 | ATP + choline => ADP + phosphocholine + H+ | CCO-CYTOSOL | - | PENSP11T00000003020 | -
no name ENZRXN-8602 | CTP + phosphocholine + H+ => CDP-choline + diphosphate | CCO-CYTOSOL | - | PENSP11T00000002729 | -
sn-glycerol-3-phosphate phosphohydrolase | sn-glycerol 3-phosphate + H2O => glycerol + phosphate | CCO-CYTOSOL | - | PENSP11T00000003236 | -
no name ENZRXN-4641 | glycerol + NAD+ => dihydroxyacetone + NADH + H+ | CCO-CYTOSOL | - | PENSP11T00000000585 or PENSP11T00000003532 | -
no name ENZRXN0-286 | beta-D-fructofuranose 6-phosphate <=> dihydroxyacetone + D-glyceraldehyde 3-phosphate | CCO-CYTOSOL | - | - | -
glutamine amidotransferase subunit PdxT | keto-D-ribose 5-phosphate + D-glyceraldehyde 3-phosphate + L-glutamine => L-glutamate + H+ + pyridoxal 5'-phosphate + phosphate + 3 H2O | CCO-CYTOSOL | - | PENSP11T00000003377 and PENSP11T00000005373 | -
no name ENZRXN-13905 | fructose 1,6-bisphosphate <=> glycerone phosphate + D-glyceraldehyde 3-phosphate | CCO-CYTOSOL | - | PENSP11T00000000928 | -
no name ENZRXN-22412 | glycerone phosphate + oleoyl-CoA => CoA + 1-oleoyl-2-lyso-glycerone phosphate | CCO-CYTOSOL | - | PENSP11T00000006636 | -
no name ENZRXN-22321 | 1-oleoyl-2-lyso-glycerone phosphate + NADPH + H+ => 1-oleyl-2-lyso-phosphatidate + NADP+ | CCO-CYTOSOL | - | PENSP11T00000006803 | -
no name ENZRXN-13365 | glycerone phosphate + 2-iminosuccinate => phosphate + quinolinate + 2 H2O | CCO-CYTOSOL | - | - | -
no name ENZRXN-13358 | 2 H+ + 5-phospho-alpha-D-ribose 1-diphosphate + quinolinate => CO2 + beta-nicotinate D-ribonucleotide + diphosphate | CCO-CYTOSOL | - | PENSP11T00000006558 | -
no name ENZRXN3O-841 | ATP + beta-nicotinate D-ribonucleotide + H+ => nicotinate adenine dinucleotide + diphosphate | CCO-CYTOSOL | - | PENSP11T00000002705 | -
no name NAD-SYNTH-NH3-ENZRXN | ammonium + ATP + nicotinate adenine dinucleotide => AMP + NAD+ + diphosphate + H+ | CCO-CYTOSOL | - | - | -
no name METHGLYSYN-ENZRXN | glycerone phosphate => methylglyoxal + phosphate | CCO-CYTOSOL | - | - | -
no name METHYLGLYREDUCT-ENZRXN | methylglyoxal + NADPH + H+ => (S)-lactaldehyde + NADP+ | CCO-CYTOSOL | - | PENSP11T00000001979 or PENSP11T00000006742 | -
no name ENZRXN-13767 | (S)-lactaldehyde + NAD+ + H2O => (S)-lactate + NADH + 2 H+ | CCO-CYTOSOL | - | PENSP11T00000001074 | -
no name LACTATE-2-MONOOXYGENASE-RXN | (S)-lactate + oxygen => acetate + CO2 + H2O | CCO-CYTOSOL | - | PENSP11T00000001738 | -
no name ENZRXN-13768 | 2 an oxidized c-type cytochrome + (S)-lactate => 2 a reduced c-type cytochrome + 2 H+ + pyruvate | CCO-CYTOSOL | - | PENSP11T00000003193 | -
no name ENZRXN-13949 | NADH + H+ + pyruvate => (S)-lactate + NAD+ | CCO-CYTOSOL | - | PENSP11T00000005485 | -
no name ENZRXN66-2024 | ATP + pyruvate <=> ADP + phosphoenolpyruvate + H+ | CCO-CYTOSOL | - | PENSP11T00000002118 | -
no name ENZRXN-1401 | D-erythrose 4-phosphate + phosphoenolpyruvate + H2O => 3-deoxy-D-arabino-heptulosonate 7-phosphate + phosphate | CCO-CYTOSOL | - | PENSP11T00000005493 or PENSP11T00000006617 | -
no name ENZRXN-1441 | 3-deoxy-D-arabino-heptulosonate 7-phosphate => 3-dehydroquinate + phosphate | CCO-CYTOSOL | - | PENSP11T00000003086 or PENSP11T00000004380 | -
no name ENZRXN-17386 | 3-dehydroquinate => 3-dehydroshikimate + H2O | CCO-CYTOSOL | - | PENSP11T00000003086 or PENSP11T00000004380 or PENSP11T00000001022 or PENSP11T00000006392 | -
no name SHIKIMATE-5-DEHYDROGENASE-ENZRXN | 3-dehydroshikimate + NADPH + H+ => NADP+ + shikimate | CCO-CYTOSOL | - | PENSP11T00000003086 or PENSP11T00000004380 or PENSP11T00000001606 | -
no name SHIKIMATE-KINASEII-ENZRXN | ATP + shikimate => ADP + H+ + shikimate 3-phosphate | CCO-CYTOSOL | - | PENSP11T00000003086 or PENSP11T00000004380 | -
no name ENZRXN3O-5 | phosphoenolpyruvate + shikimate 3-phosphate => 5-enolpyruvoyl-shikimate 3-phosphate + phosphate | CCO-CYTOSOL | - | PENSP11T00000004380 or PENSP11T00000003086 | -
no name ENZRXN-1481 | 5-enolpyruvoyl-shikimate 3-phosphate => chorismate + phosphate | CCO-CYTOSOL | - | PENSP11T00000006700 | -
no name ANTHRANSYN-ENZRXN | chorismate + L-glutamine => anthranilate + L-glutamate + H+ + pyruvate | CCO-CYTOSOL | - | PENSP11T00000006288 | -
no name ENZRXN0-6543 | anthranilate + 5-phospho-alpha-D-ribose 1-diphosphate => N-(5-phosphoribosyl)-anthranilate + diphosphate | CCO-CYTOSOL | - | PENSP11T00000003012 | -
no name ENZRXN-2621 | N-(5-phosphoribosyl)-anthranilate => 1-(o-carboxyphenylamino)-1'-deoxyribulose 5'-phosphate | CCO-CYTOSOL | - | - | -
no name ENZRXN-3684 | 1-(o-carboxyphenylamino)-1'-deoxyribulose 5'-phosphate + H+ => CO2 + (1S,2R)-1-C-(indol-3-yl)glycerol 3-phosphate + H2O | CCO-CYTOSOL | - | - | -
no name ENZRXN-2664 | (1S,2R)-1-C-(indol-3-yl)glycerol 3-phosphate + L-serine <=> D-glyceraldehyde 3-phosphate + L-tryptophan + H2O | CCO-CYTOSOL | - | PENSP11T00000000519 or PENSP11T00000005999 | -
no name TRANSALDOLB-ENZRXN | D-sedoheptulose 7-phosphate + D-glyceraldehyde 3-phosphate <=> D-erythrose 4-phosphate + beta-D-fructofuranose 6-phosphate | CCO-CYTOSOL | - | PENSP11T00000005218 | -
no name ENZRXN-13679 | ATP + beta-D-fructofuranose 6-phosphate => ADP + fructose 1,6-bisphosphate + H+ | CCO-CYTOSOL | - | PENSP11T00000002706 | -
no name ENZRXN0-7743 | fructose 1,6-bisphosphate + H2O => beta-D-fructofuranose 6-phosphate + phosphate | CCO-CYTOSOL | - | PENSP11T00000002337 | -
no name ENZRXN-9441 | D-mannopyranose 6-phosphate <=> beta-D-fructofuranose 6-phosphate | CCO-CYTOSOL | - | PENSP11T00000000236 | -
no name ENZRXN-13388 | beta-D-fructofuranose 6-phosphate + phosphate => acetyl phosphate + D-erythrose 4-phosphate + H2O | CCO-CYTOSOL | - | PENSP11T00000001690 | -
D-glucose-6-phosphate aldose-ketose-isomerase | D-glucopyranose 6-phosphate <=> beta-D-fructofuranose 6-phosphate | CCO-CYTOSOL | - | PENSP11T00000005372 | -
no name ENZRXN-2942 | D-mannitol 1-phosphate + NAD+ <=> beta-D-fructofuranose 6-phosphate + NADH + H+ | CCO-CYTOSOL | - | PENSP11T00000006333 | -
D-mannose-6-phosphate aldose-ketose-isomerase | beta-D-fructofuranose 6-phosphate <=> alpha-D-mannopyranose 6-phosphate | CCO-CYTOSOL | - | PENSP11T00000000236 | -
D-mannose 6-phosphate 1,6-phosphomutase | alpha-D-mannose 1-phosphate <=> alpha-D-mannopyranose 6-phosphate | CCO-CYTOSOL | - | PENSP11T00000005361 | -
no name _1.1.1.177-RXN | sn-glycerol 3-phosphate + NADP+ <=> D-glyceraldehyde 3-phosphate + NADPH + H+ | CCO-CYTOSOL | - | - | -
no name ENZRXN0-8300 | D-glyceraldehyde 3-phosphate + H2O => D-glyceraldehyde + phosphate | CCO-CYTOSOL | - | - | -
no name TRIOKINASE-RXN | ATP + D-glyceraldehyde => ADP + D-glyceraldehyde 3-phosphate + H+ | CCO-CYTOSOL | - | PENSP11T00000004755 | -
no name ENZRXN-7746 | oxygen + L-tryptophan => N-formylkynurenine | CCO-CYTOSOL | - | PENSP11T00000004377 | -
no name ENZRXN-7322 | N-formylkynurenine + H2O => L-kynurenine + formate + H+ | CCO-CYTOSOL | - | PENSP11T00000000943 | -
no name ENZRXN-8326 | L-kynurenine + NADPH + oxygen + H+ => 3-hydroxy-L-kynurenine + NADP+ + H2O | CCO-CYTOSOL | - | PENSP11T00000005405 | -
no name ENZRXN66-4424 | 3-hydroxy-L-kynurenine + H2O => 3-hydroxyanthranilate + L-alanine + H+ | CCO-CYTOSOL | - | PENSP11T00000005133 | -
no name ENZRXN-17814 | 3-hydroxyanthranilate + oxygen => aminocarboxymuconate semialdehyde + H+ | CCO-CYTOSOL | - | PENSP11T00000000413 | -
no name ENZRXN-16791 | aminocarboxymuconate semialdehyde + H+ => (2Z,4E)-2-amino-6-oxohexa-2,4-dienoate + CO2 | CCO-CYTOSOL | - | PENSP11T00000001057 | -
no name ENZRXN-16789 | L-kynurenine + H2O => anthranilate + L-alanine + H+ | CCO-CYTOSOL | - | PENSP11T00000004447 or PENSP11T00000004740 | -
no name RXN-7927 | anthranilate + H+ <=> aniline + CO2 | CCO-CYTOSOL | - | - | -
no name AMINOBENZOATE-DECARBOXYLASE-RXN | H+ + 4-aminobenzoate <=> aniline + CO2 | CCO-CYTOSOL | - | - | -
no name ENZRXN-8282 | H+ + L-tryptophan => CO2 + tryptamine | CCO-CYTOSOL | - | PENSP11T00000003965 | -
CYP79B1 | NADPH + oxygen + L-tryptophan => N-hydroxy-L-tryptophan + NADP+ + H2O | CCO-CYTOSOL | - | PENSP11T00000006336 | -
no name ENZRXN-23438 | ATP + 8,10,16-trimethyl-3-oxooctadeca-4,8,12,14,16-pentaenoyl-[acp] + NADPH + L-tryptophan => a holo-[acyl-carrier protein] + AMP + prochaetoglobosin I + NADP+ + diphosphate + H2O | CCO-CYTOSOL | - | PENSP11T00000002327 | -
no name TRPS-ENZRXN | ATP + L-tryptophan + a tRNAtrp => AMP + an L-tryptophanyl-[tRNAtrp] + diphosphate | CCO-CYTOSOL | - | PENSP11T00000001570 or PENSP11T00000002515 | -
no name ENZRXN-19893 | CoA + NADP+ + pyruvate => acetyl-CoA + CO2 + NADPH | CCO-CYTOSOL | - | PENSP11T00000003318 | -
no name ENZRXN-2907 | acetyl-CoA + a [pyruvate dehydrogenase E2 protein] N6-dihydrolipoyl-L-lysine => CoA + a [pyruvate dehydrogenase E2 protein] N6-S-acetyldihydrolipoyl-L-lysine | CCO-CYTOSOL | - | PENSP11T00000000789 | -
no name ENZRXN-24930 | acetyl-CoA + an N-terminal-L-methionyl-L-asparginyl-[protein] => CoA + an N-terminal-Nalpha-acetyl-L-methionyl-L-asparginyl-[protein] + H+ | CCO-CYTOSOL | - | PENSP11T00000001886 and PENSP11T00000003669 | -
no name ENZRXN-9623 | acetyl-CoA + L-homoserine => CoA + O-acetyl-L-homoserine | CCO-CYTOSOL | - | PENSP11T00000000053 or PENSP11T00000002763 or PENSP11T00000005807 | -